GMP biosynthesis via salvage pathway in Vibrio caribbeanicus ATCC BAA-2122

Class: Purine metabolism. Proteins placed by automatic annotation (unreviewed entries).

Sub-pathway: GMP from guanine
Step 1 of 1: hypoxanthine phosphoribosyltransferase (EC 2.4.2.8); xanthine phosphoribosyltransferase (EC 2.4.2.22). Genes: gpt (VIBC2010_14294, E3BLH8)
  GMP + diphosphate = guanine + 5-phospho-alpha-D-ribose 1-diphosphate [RHEA:25424]
  IMP + diphosphate = hypoxanthine + 5-phospho-alpha-D-ribose 1-diphosphate [RHEA:17973]
  XMP + diphosphate = xanthine + 5-phospho-alpha-D-ribose 1-diphosphate [RHEA:10800]

Not placed at a step:
Member: inosine kinase (EC 2.7.1.73). Genes: gsk (VIBC2010_08613, E3BEH9), gsk (VIBC2010_05339, E3BKI7)
  guanosine + ATP = GMP + ADP + H(+) [RHEA:27710]
  inosine + ATP = IMP + ADP + H(+) [RHEA:21140]
